One subsystem of Gut microbiome atlas model msp_0561, a genome-scale metabolic model of unclassified Lachnospiraceae (metagenomic species pangenome msp_0561): 13 reactions.
The model file names no subsystems; reactions are grouped by the subsystem or pathway that their identifiers have in BiGG, VMH, KEGG or MetaCyc, so a group may be only a fragment of its pathway.

- NADPH + NH3 + 2-Oxoglutarate + H+ → H2O + NADP + L-Glutamate in the cytosol. L-Glutamate:NADP+ oxidoreductase (deaminating) (EC 1.4.1.3, 1.4.1.4), no gene assigned.
- ATP + NH3 + L-Glutamate → ADP + Phosphate + L-Glutamine + H+ in the cytosol. L-Glutamate:ammonia ligase (ADP-forming) (EC 6.3.1.2), no gene assigned.
- NADPH + 2-Oxoglutarate + L-Glutamine + H+ → NADP + 2 L-Glutamate in the cytosol. L-Glutamate:NADP+ oxidoreductase (transaminating) (EC 1.4.1.13), no gene assigned.
- 2-Oxoglutarate + L-Alanine ⇌ Pyruvate + L-Glutamate in the cytosol. L-Alanine:2-oxoglutarate aminotransferase (EC 2.6.1.2), no gene assigned.
- L-Glutamate + H+ → CO2 + GABA in the cytosol. L-Glutamate 1-carboxy-lyase (EC 4.1.1.15, 4.1.1.19), no gene assigned.
- 2-Oxoglutarate + GABA ⇌ L-Glutamate + 4-Oxobutanoate in the cytosol. 4-Aminobutanoate:2-oxoglutarate aminotransferase (EC 2.6.1.19), no gene assigned.
- 2-Oxoglutarate + L-Aspartate ⇌ L-Glutamate + Oxaloacetate in the cytosol. L-Aspartate:2-oxoglutarate aminotransferase (EC 2.6.1.1), no gene assigned.
- H2O + L-Glutamine → NH3 + L-Glutamate in the cytosol. L-Glutamine amidohydrolase (EC 3.5.1.2, 3.5.1.38, 6.3.5.5), no gene assigned.
- L-Glutamine + D-fructose-6-phosphate → L-Glutamate + D-Glucosamine phosphate in the cytosol. L-Glutamine:D-fructose-6-phosphate aminotransferase (hexose (EC 2.6.1.16), no gene assigned.
- ATP + NH3 + L-Aspartate → PPi + AMP + L-Asparagine in the cytosol. L-Aspartate:ammonia ligase (AMP-forming) (EC 6.3.1.1), no gene assigned.
- H2O + L-Asparagine → NH3 + L-Aspartate in the cytosol. L-Asparagine amidohydrolase (EC 3.5.1.1, 3.5.1.38), no gene assigned.
- ATP + L-Aspartate + Citrulline ⇌ PPi + AMP + L-Argininosuccinate in the cytosol. L-Citrulline:L-aspartate ligase (AMP-forming) (EC 6.3.4.5), no gene assigned.
- L-Argininosuccinate → L-Arginine + Fumarate in the cytosol. N-(L-Argininosuccinate) arginie-lyase (EC 4.3.2.1), no gene assigned.

Subsystem: Alanine, aspartate and glutamate metabolism